Organism: Chenopodium quinoa
Source: MapMan bin assignment (PLAZA 5.0)

Channel component (4):
AUR62001371, LOC110686217, LOC110722984, LOC110726672

Regulator component MICU (4):
- AUR62011233
- AUR62012436
- AUR62020000
- AUR62031560

MapMan bin: Solute transport > channels > MCU calcium uniporter complex
Identifier: 24.3.15
Parent bin: Solute transport > channels
Child terms with annotated genes: Solute transport > channels > MCU calcium uniporter complex > channel component MCU (4); Solute transport > channels > MCU calcium uniporter complex > regulator component MICU (4)
